phosphatidylethanolamine biosynthesis II in Saccharina japonica
Subsystem of 16bestgem Saccharina japonica, a genome-scale metabolic model of Saccharina japonica. It holds 3 reactions and 9 genes.

1. ATP:ethanolamine O-phosphotransferase (ETHANOLAMINE-KINASE-RXN)
   ethanolamine + ATP → H+ + O-phosphoethanolamine + ADP  (cytosol)
   Genes: (SJ18340) or (SJ15347) or (SJ03489) or (SJ05259) or (SJ15347 and SJ05259) or (SJ06124)

2. CTP:ethanolamine-phosphate cytidylyltransferase (2.7.7.14-RXN)
   H+ + O-phosphoethanolamine + CTP → CDP-ethanolamine + diphosphate  (cytosol)
   Genes: SJ20770

3. CDP-ethanolamine:1,2-diacyl-sn-glycerol ethanolaminephosphotransferase (ETHANOLAMINEPHOSPHOTRANSFERASE-RXN)
   a 1,2-diacyl-sn-glycerol + CDP-ethanolamine → a phosphatidylethanolamine + CMP + H+  (cytosol)
   Genes: (SJ19317) or (SJ16464) or (SJ06171)

Genes: SJ20770, SJ18340, SJ15347, SJ03489, SJ05259, SJ06124, SJ19317, SJ16464, SJ06171